# beta-Lactam resistance - Yersinia hibernica CFS1934
KEGG pathway yhi01501
Organism: Yersinia hibernica CFS1934 (Prokaryotes > Bacteria > Enterobacteria > Yersinia)
Genes are placed on KEGG's reference pathway by orthology. The organism may not use every step.
Class: Human Diseases > Drug resistance: antimicrobial

[Interactions and regulation (reference wiring, genes placed by orthology)]
  D5F51_06150 [ompF] activates beta-Lactam antibiotics.
  beta-Lactam antibiotics inhibits D5F51_21060 [mrcA], D5F51_13030 [mrdA], ftsI and the complex of D5F51_13640 [acrB]/D5F51_19000 [acrB] + D5F51_13635 [acrA] + tolC.
  beta-Lactam antibiotics indirectly activates ampG and oppA group (oppA, oppB, oppC, oppD, D5F51_08335 [oppA], D5F51_09310 [oppA], D5F51_09285 [oppF]).
  oppA group indirectly activates D5F51_06575 [nagZ]/D5F51_19530 [nagZ].
  ampG indirectly activates D5F51_06575 [nagZ]/D5F51_19530 [nagZ].
  D5F51_05445 [ompC] activates beta-Lactam antibiotics.
  D5F51_07485 [ampC] inhibits beta-Lactam antibiotics.
  bla inhibits beta-Lactam antibiotics.

[Genes]
  D5F51_06150: porin [K09476]
  D5F51_05445: porin [K09475]
  ampG (D5F51_13830): muropeptide MFS transporter AmpG [K08218]
  D5F51_06575: beta-N-acetylhexosaminidase [K01207; EC 3.2.1.52]
  D5F51_19530: glycoside hydrolase family 3 protein [K01207; EC 3.2.1.52]
  D5F51_07485: beta-lactamase [K01467; EC 3.5.2.6]
  D5F51_08335: oligopeptide ABC transporter substrate-binding protein OppA [K15580]
  oppA (D5F51_09305): oligopeptide ABC transporter substrate-binding protein OppA [K15580]
  D5F51_09310: oligopeptide ABC transporter substrate-binding protein OppA [K15580]
  oppB (D5F51_09300): oligopeptide ABC transporter permease OppB [K15581]
  oppC (D5F51_09295): oligopeptide ABC transporter permease OppC [K15582]
  oppD (D5F51_09290): oligopeptide ABC transporter ATP-binding protein OppD [K15583]
  D5F51_09285: ABC transporter ATP-binding protein [K10823]
  bla (D5F51_08815): class A beta-lactamase [K17836; EC 3.5.2.6]
  D5F51_13635: efflux RND transporter periplasmic adaptor subunit [K03585]
  D5F51_13640: aminoglycoside/multidrug transporter permease [K18138]
  D5F51_19000: efflux RND transporter permease subunit [K18138]
  tolC (D5F51_19420): outer membrane channel protein TolC [K12340]
  D5F51_21060: carboxypeptidase/penicillin-binding protein 1A [K05366; EC 2.4.99.28, 3.4.16.4]
  D5F51_13030: penicillin-binding protein 2 [K05515; EC 3.4.16.4]
  ftsI (D5F51_06900): peptidoglycan glycosyltransferase FtsI [K03587; EC 3.4.16.4]
  ftsI (D5F51_03920): peptidoglycan glycosyltransferase FtsI [K03587; EC 3.4.16.4]
